Organism: Petrimonas mucosa. Proteins placed by automatic annotation (unreviewed entries).

Sub-pathway: 1-deoxy-D-xylulose 5-phosphate from D-glyceraldehyde 3-phosphate and pyruvate
Step 1 of 1: 1-deoxy-D-xylulose-5-phosphate synthase (EC 2.2.1.7). Genes: dxs (ING2E5A_2110, A0A1G4G8Q4)
  D-glyceraldehyde 3-phosphate + pyruvate + H(+) = 1-deoxy-D-xylulose 5-phosphate + CO2 [RHEA:12605]

Pathway: 1-deoxy-D-xylulose 5-phosphate biosynthesis (metabolic intermediate biosynthesis) in Petrimonas mucosa.
